Organism: Ruminococcus gnavus ATCC 29149, genome GCF_009831375.1 (Clostridia); 3 of 15 orthologous groups of one pathway present.

- NuoI, Formate hydrogenlyase subunit 6/NADH:ubiquinone oxidoreductase 23 kD subunit (chain I) (COG1143; EC 7.1.1.2): RGna_RS08975 (WP_004842363.1, 898 aa), RGna_RS10175 (WP_009244075.1, 56 aa)
  a ubiquinone + NADH + 5 H(+)(in) = a ubiquinol + NAD(+) + 4 H(+)(out)
- NuoF, NADH:ubiquinone oxidoreductase, NADH-binding 51 kD subunit (chain F) (COG1894; EC 7.1.1.2): RGna_RS10585 (WP_004844037.1, 633 aa)
  a ubiquinone + NADH + 5 H(+)(in) = a ubiquinol + NAD(+) + 4 H(+)(out)
- NuoE, NADH:ubiquinone oxidoreductase 24 kD subunit (chain E) (COG1905; EC 7.1.1.2): RGna_RS08730 (WP_009245141.1, 155 aa), RGna_RS10590 (WP_022038408.1, 157 aa)
  a ubiquinone + NADH + 5 H(+)(in) = a ubiquinol + NAD(+) + 4 H(+)(out)
Not found in this genome: NuoB (COG0377), NuoD (COG0649), NuoK (COG0713), NuoA (COG0838), NuoJ (COG0839), NuoC (COG0852), NuoH (COG1005), NuoN (COG1007), NuoM (COG1008), NuoL (COG1009), NuoG (COG1034), NDUFA12 (COG3761)

Pathway or system: NADH dehydrogenase.
